Purine nucleoside salvage in Pedobacter cryophilus

Class: Purine metabolism. Proteins placed by automatic annotation (unreviewed entries).

Other members. Genes: FA046_07435 (A0A4U1C476)
